A KEGG organism pathway
Organism: Corynebacterium yudongzhengii (Prokaryotes > Bacteria > Actinomycetota > Corynebacterium)
The steps and any description are KEGG's general ones. This genome's genes are matched to them by orthology.
Only part of this genome's gene assignments is listed here.

Reactions:
  2,3-Dihydroxybenzoate => Enterochelin. 6 ATP + 3 2,3-Dihydroxybenzoate + 3 L-Serine <=> Enterochelin + 6 AMP + 6 Diphosphate (R07644, EC 6.3.2.14). Catalysed by 2,3-dihydroxybenzoate---[aryl-carrier protein] ligase: entE (C3B44_01865).

Name of this pathway: Biosynthesis of siderophore group nonribosomal peptides - Corynebacterium yudongzhengii
KEGG pathway cyz01053
Class: Metabolism > Metabolism of terpenoids and polyketides
